A KEGG organism pathway
Organism: Pseudomonas synxantha LBUM223 (Prokaryotes > Bacteria > other Gammaproteobacteria > Pseudomonas)
The steps and any description are KEGG's general ones. This genome's genes are matched to them by orthology.

Reaction sequence 1:
Step 1: D-Glucose 1-phosphate => dTDP-glucose. dTTP + D-Glucose 1-phosphate <=> Diphosphate + dTDP-glucose (R02328, EC 2.7.7.24). Catalysed by glucose-1-phosphate thymidylyltransferase: VO64_3340.
Step 2: dTDP-glucose => dTDP-4-oxo-6-deoxy-D-glucose. dTDP-glucose <=> dTDP-4-oxo-6-deoxy-D-glucose + H2O (R06513, EC 4.2.1.46). Catalysed by dTDP-glucose 4,6-dehydratase: VO64_3341.
Step 3: dTDP-4-oxo-6-deoxy-D-glucose <=> dTDP-4-dehydro-beta-L-rhamnose (R06514, EC 5.1.3.13). Catalysed by dTDP-4-dehydrorhamnose 3,5-epimerase: VO64_3339.
Step 4: dTDP-4-dehydro-beta-L-rhamnose => dTDP-L-rhamnose. dTDP-L-rhamnose + NADP+ <=> dTDP-4-dehydro-beta-L-rhamnose + NADPH + H+ (R02777, EC 1.1.1.133). Catalysed by dTDP-4-dehydrorhamnose reductase: VO64_2368, VO64_3338.

The pathway described above: Polyketide sugar unit biosynthesis - Pseudomonas synxantha LBUM223
KEGG pathway pfb00523
Class: Metabolism > Metabolism of terpenoids and polyketides

Modules complete in this genome:
  dTDP-L-Rha biosynthesis, Glc-1P => dTDP-L-Rha (M00793)
